MapMan bin: Photosynthesis > photophosphorylation > photosystem I > PS-I complex > component PsaD
Species: Secale cereale
Database: MapMan bin assignment (PLAZA 5.0)
Identifier: 1.1.4.2.4
Parent bin: Photosynthesis > photophosphorylation > photosystem I > PS-I complex

Genes assigned to this bin (1):
- GWHGASIY029334
